One subsystem of Gut microbiome atlas model msp_1997, a genome-scale metabolic model of unclassified Ruminococcaceae (metagenomic species pangenome msp_1997): 13 reactions.
The model file names no subsystems; reactions are grouped by the subsystem or pathway that their identifiers have in BiGG, VMH, KEGG or MetaCyc, so a group may be only a fragment of its pathway.

reaction | equation | compartment | EC | gene rule | PMID
L-Glutamine amidohydrolase | H2O + L-Glutamine -> NH3 + L-Glutamate | cytosol | 3.5.1.2, 3.5.1.38, 6.3.5.5 | - | -
L-Glutamate 1-carboxy-lyase | L-Glutamate + H+ -> CO2 + GABA | cytosol | 4.1.1.15, 4.1.1.19 | - | -
4-Aminobutanoate:2-oxoglutarate aminotransferase | 2-Oxoglutarate + GABA <-> L-Glutamate + 4-Oxobutanoate | cytosol | 2.6.1.19 | - | -
L-Aspartate:2-oxoglutarate aminotransferase | 2-Oxoglutarate + L-Aspartate <-> L-Glutamate + Oxaloacetate | cytosol | 2.6.1.1 | - | -
2-Oxoglutaramate amidohydrolase | H2O + 2-Oxoglutaramate -> NH3 + 2-Oxoglutarate | cytosol | 3.5.1.3 | - | -
L-Glutamate:NADP+ oxidoreductase (transaminating) | NADPH + 2-Oxoglutarate + L-Glutamine + H+ -> NADP + 2 L-Glutamate | cytosol | 1.4.1.13 | - | -
L-Glutamate:NADP+ oxidoreductase (deaminating) | NADPH + NH3 + 2-Oxoglutarate + H+ -> H2O + NADP + L-Glutamate | cytosol | 1.4.1.3, 1.4.1.4 | - | -
2-Oxosuccinamate amidohydrolase | H2O + 2-Oxosuccinamate -> NH3 + Oxaloacetate | cytosol | 3.5.1.3 | - | -
L-Asparagine amidohydrolase | H2O + L-Asparagine -> NH3 + L-Aspartate | cytosol | 3.5.1.1, 3.5.1.38 | - | -
L-Aspartic acid:oxygen oxidoreductase (deaminating) | H2O + O2 + L-Aspartate -> NH3 + H2O2 + Oxaloacetate | cytosol | 1.4.3.2, 1.4.3.16 | - | -
L-Citrulline:L-aspartate ligase (AMP-forming) | ATP + L-Aspartate + Citrulline <-> PPi + AMP + L-Argininosuccinate | cytosol | 6.3.4.5 | - | -
N-(L-Argininosuccinate) arginie-lyase | L-Argininosuccinate -> L-Arginine + Fumarate | cytosol | 4.3.2.1 | - | -
L-Glutamine:D-fructose-6-phosphate aminotransferase (hexose | L-Glutamine + D-fructose-6-phosphate -> L-Glutamate + D-Glucosamine phosphate | cytosol | 2.6.1.16 | - | -

Subsystem: Alanine, aspartate and glutamate metabolism